MapMan bin: External stimuli response > pathogen > effector-triggered immunity (ETI) network > TNL-mediated effector-triggered immunity > effector receptor (NLR)
Species: Quercus lobata
Database: MapMan bin assignment (PLAZA 5.0)
Identifier: 26.9.2.1.1
Parent bin: External stimuli response > pathogen > effector-triggered immunity (ETI) network > TNL-mediated effector-triggered immunity

Genes assigned to this bin (372):
QL03p062148, QL03p063646, QL04p075018, LOC115959450, QL09p002294, LOC115969472, QL09p043790, QL10p051095, QL06p038756, QL04p027408, QL09p005081, QL04p074837, LOC115953241, QL09p004085, QL11p003594, QL09p000406, QL09p003378, QL08p044289, LOC115956256, QL03p006134, LOC115959872, QL06p048990, QL03p072384, QL11p016354, QL93p0007_0011,
LOC115963685, QL06p030402, LOC115980015, QL10p021785, QL04p034835, QL02p094930, QL09p027231, QL11p016466, QL93p0012_0023, QL03p004732, LOC115991636, QL03p072837, QL09p052878, QL04p091976, QL03p072868, QL10p029742, QL05p082212, QL08p044354, LOC115967907, QL03p000619, QL04p067270, LOC115953244, QL93p1902_0412, LOC115959840, QL07p044839,
QL09p043675, QL09p006824, QL10p003255, LOC115982791, LOC115978685, QL10p062228, LOC115963174, QL02p010252, LOC115991623, QL05p031496, QL12p023243, QL10p020480, QL10p002749, QL10p027120, LOC115988621, LOC115958867, LOC115986445, QL04p074877, QL04p096498, LOC115961065, QL09p004171, LOC115987157, LOC115982928, QL09p039956, LOC115994256,
LOC115959838, QL06p019462, LOC115986914, QL09p050586, LOC115961076, QL12p033282, QL04p002742, QL10p021806, QL03p008714, QL09p051046, QL05p009225, QL07p025119, QL09p043548, QL07p014356, QL09p050591, LOC115988867, QL07p006120, QL09p001614, QL04p096516, QL93p0092_0052, LOC115973091, QL10p004334, LOC115986874, LOC115956259, QL03p063741,
QL09p004551, LOC115970420, LOC115960310, LOC115980527, QL07p006382, QL09p052672, QL03p000660, QL09p002567, QL09p000226, LOC115987111, QL03p026051, QL11p051348, QL09p050972, LOC115982586, QL04p075253, LOC115980157, LOC115980072, QL11p001483, QL04p002490, LOC115986734, LOC115989736, QL03p061083, LOC115959841, LOC115984955, QL03p060940,
QL04p027246, LOC115969269, LOC115967258, QL09p047348, QL12p034180, QL11p025188, QL11p056147, QL08p005842, QL04p002557, QL07p009161, LOC115953973, QL05p009546, QL03p069662, LOC115989621, LOC115965391, LOC115960322, QL11p043140, QL04p087870, QL12p008102, QL12p008244, QL10p047577, QL09p019681, LOC115960057, QL04p027472, LOC115984929,
QL03p024455, QL09p051998, QL04p036763, QL03p017067, QL04p036432, QL07p006348, QL03p006103, QL09p043628, QL03p072832, QL12p034121, QL11p007191, QL03p020487, QL93p2002_0022, LOC115958839, QL07p047255, QL03p026114, QL02p102131, QL09p046104, QL09p052440, QL03p067835, QL03p005139, QL09p005202, QL09p003889, QL09p002549, LOC115967573,
QL04p074333, QL03p017352, QL03p031413, LOC115978676, LOC115986851, QL02p086771, LOC115961722, QL09p043739, QL09p017482, QL03p017232, QL11p021399, QL09p004911, QL09p051838, QL04p036725, QL02p102304, QL04p096462, QL11p001544, QL09p031453, QL04p036215, QL05p019911, QL02p075985, QL05p085270, QL08p007906, QL11p020597, LOC115961983,
QL03p061377, QL03p069626, QL03p004867, QL04p067222, QL11p002021, QL11p001962, QL11p001908, QL02p020383, LOC115951387, QL08p005880, QL93p1902_0162, QL10p003353, QL07p006276, LOC115970412, LOC115979589, QL04p036609, QL09p004306, QL03p063768, QL05p009645, QL03p053370, QL93p0322_0024, QL09p050788, QL12p034076, QL04p087751, LOC115965748,
QL04p002628, QL01p024208, QL10p047695, QL03p061330, QL08p008655, LOC115990287, LOC115984131, QL12p033493, QL03p004829, LOC115991632, LOC115961723, QL03p067966, LOC115959641, QL03p025171, QL10p023232, LOC115989161, QL09p006797, QL04p027112, QL93p2016_0140, QL07p006143, QL05p008400, QL11p056105, LOC115978681, QL09p050660, QL07p005737,
LOC115959452, QL04p036231, LOC115959848, QL09p017377, QL07p006213, QL04p087602, QL10p004286, QL09p016451, LOC115966597, LOC115988539, LOC115959651, LOC115992813, LOC115966981, QL04p002580, QL08p044305, QL11p043122, QL04p067249, QL93p1852_0023, QL04p027997, QL03p009484, QL93p0089_0012, QL03p063569, QL05p008421, LOC115982624, QL04p036570,
QL06p046879, QL10p005201, QL05p031090, LOC115952577, LOC115979534, QL10p047543, QL05p062129, LOC115967955, QL04p051634, QL05p078777, LOC115966983, QL05p078760, LOC115990057, QL93p0092_0079, QL03p024689, QL08p007829, QL93p0012_0004, QL09p051655, QL09p000646, QL09p001663, QL09p003005, QL12p008175, QL93p2022_0113, LOC115989162, LOC115955043,
LOC115963849, QL06p046754, QL93p1838_0014, LOC115982774, QL07p047182, QL03p024364, QL07p005124, QL09p003562, QL03p068827, LOC115949946, QL09p052060, QL93p2008_0061, QL09p000440, LOC115985449, QL10p024950, QL11p001449, QL09p004704, QL04p083888, QL04p036137, QL09p002277, LOC115961103, QL03p016978, QL11p010296, QL12p039303, QL11p010050,
QL03p024674, QL09p002262, LOC115973418, QL03p067941, QL04p027217, QL09p050597, LOC115978123, QL93p0089_0040, QL03p017024, QL09p024666, LOC115967341, QL09p004130, QL11p027001, QL04p036117, LOC115967952, QL11p042647, LOC115972905, QL09p001553, QL09p002197, QL01p010504, QL09p002343, QL03p017343, LOC115959642, QL11p021433, LOC115960386,
QL09p043488, QL07p002752, QL10p051120, LOC115954654, LOC115974657, QL93p0340_0018, QL09p000324, QL03p063806, QL09p007069, QL09p019658, LOC115960527, QL03p060869, QL06p046624, LOC115987910, LOC115967738, QL04p075278, QL03p060976, LOC115958149, LOC115961958, QL09p026102, LOC115981739, QL07p047299
